Organism: Crassaminicella thermophila. Proteins placed by automatic annotation (unreviewed entries).

Sub-pathway: glycine from L-serine
Step 1 of 1: glycine hydroxymethyltransferase (EC 2.1.2.1). Genes: glyA (FQB35_06675, A0A5C0SBZ8)
  (6R)-5,10-methylene-5,6,7,8-tetrahydrofolate + glycine + H2O = (6S)-5,6,7,8-tetrahydrofolate + L-serine [RHEA:15481]

Pathway: glycine biosynthesis (amino-acid biosynthesis) in Crassaminicella thermophila.
